Protein export - Shigella dysenteriae 1617 (serotype 1)
KEGG pathway sdz03060
Organism: Shigella dysenteriae 1617 (serotype 1) (Prokaryotes > Bacteria > Enterobacteria > Shigella)
Projected from a reference pathway through KEGG orthologs, so not all of it need apply to this organism.
Class: Genetic Information Processing > Folding, sorting and degradation

Genes
Asd1617_04595: Protein translocase subunit secY [K03076]
Asd1617_04944: Protein translocase subunit secE [K03073]
Asd1617_04465: Protein translocase subunit secG [K03075]
Asd1617_00405: Protein translocase subunit secD [K03072]
Asd1617_00404: Protein translocase subunit secF [K03074]
Asd1617_00406: Protein translocase subunit YajC [K03210]
Asd1617_05477: 60 kDa inner membrane protein YIDC [K03217]
Asd1617_00150: Protein translocase subunit secA [K03070; EC 7.4.2.8]
Asd1617_05292: Protein translocase subunit secB [K03071]
Asd1617_00149: Secretion regulator SecM [K13301]
Asd1617_03750: Signal recognition particle, subunit ffh/srp54 [K03106; EC 3.6.5.4]
Asd1617_04777: Cell division protein ftsY [K03110]
Asd1617_05130: Sec-independent protein translocase protein tatA [K03116]
Asd1617_05129: Sec-independent protein translocase protein tatB [K03117]
Asd1617_05128: Sec-independent protein translocase protein tatC [K03118]
Asd1617_00714: Sec-independent protein translocase protein tatE [K03425]
Asd1617_03784: Signal peptidase I [K03100; EC 3.4.21.89]
Asd1617_00053: Lipoprotein signal peptidase [K03101; EC 3.4.23.36]
